A KEGG organism pathway
Organism: Varunaivibrio sulfuroxidans (Prokaryotes > Bacteria > Alphaproteobacteria > Varunaivibrio)
Projected from a reference pathway through KEGG orthologs, so not all of it need apply to this organism.

## Genes
mutS (P3M64_08985): DNA mismatch repair protein MutS [K03555]
mutL (P3M64_10735): DNA mismatch repair endonuclease MutL [K03572]
P3M64_11710: UvrD-helicase domain-containing protein [K03657; EC 5.6.2.4]
xseA (P3M64_10810): exodeoxyribonuclease VII large subunit [K03601; EC 3.1.11.6]
P3M64_00880: exodeoxyribonuclease VII small subunit [K03602; EC 3.1.11.6]
recJ (P3M64_02260): single-stranded-DNA-specific exonuclease RecJ [K07462; EC 3.1.-.-]
ssb (P3M64_01540): single-stranded DNA-binding protein [K03111]
dnaE (P3M64_03240): DNA polymerase III subunit alpha [K02337; EC 2.7.7.7]
dnaN (P3M64_07970): DNA polymerase III subunit beta [K02338; EC 2.7.7.7]
P3M64_08455: DNA polymerase III subunit gamma/tau [K02343; EC 2.7.7.7]
holA (P3M64_09365): DNA polymerase III subunit delta [K02340; EC 2.7.7.7]
P3M64_02135: DNA polymerase III subunit delta' [K02341; EC 2.7.7.7]
dnaQ (P3M64_09255): DNA polymerase III subunit epsilon [K02342; EC 2.7.7.7]
P3M64_00720: DNA polymerase III subunit chi [K02339; EC 2.7.7.7]
ligA (P3M64_13480): NAD-dependent DNA ligase LigA [K01972; EC 6.5.1.2]
P3M64_14040: DNA adenine methylase [K06223; EC 2.1.1.72]

The pathway described above: Mismatch repair - Varunaivibrio sulfuroxidans
KEGG pathway vsu03430
Class: Genetic Information Processing > Replication and repair
